TCA cycle in Thaumasiovibrio subtropicus C4V358

Genome GCF_019703835.1 (Gammaproteobacteria); 13 of 16 orthologous groups present.

- GltA, Citrate synthase (COG0372; EC 2.3.3.16): TSUB_RS05230 (WP_087021087.1, 429 aa), TSUB_RS10285 (WP_087026239.1, 386 aa)
- AcnB, Aconitase B (COG1049; EC 4.2.1.3): TSUB_RS02365 (WP_087016562.1, 865 aa)
- Icd, Isocitrate dehydrogenase (COG0538; EC 1.1.1.42): TSUB_RS11120 (WP_087016184.1, 416 aa)
- LeuB, Isocitrate dehydrogenase (COG0473; EC 1.1.1.42): TSUB_RS01715 (WP_087025306.1, 361 aa)
- SucA, 2-oxoglutarate dehydrogenase complex, dehydrogenase (E1) component (COG0567; EC 1.2.4.2): TSUB_RS05255 (WP_087016432.1, 941 aa)
- SucD, Succinyl-CoA synthetase, alpha subunit (COG0074; EC 6.2.1.5): TSUB_RS05270 (WP_087016429.1, 290 aa)
- SucC, Succinyl-CoA synthetase, beta subunit (COG0045; EC 6.2.1.5): TSUB_RS05265 (WP_087016430.1, 388 aa)
- SdhA, Succinate dehydrogenase, flavoprotein subunit (COG1053; EC 1.3.5.1): TSUB_RS05245 (WP_087016434.1, 588 aa), TSUB_RS14970 (WP_087024530.1, 604 aa)
- SdhB/FrdB, Succinate dehydrogenase, Fe-S protein subunit (COG0479; EC 1.3.5.1): TSUB_RS05250 (WP_087016433.1, 237 aa), TSUB_RS14975 (WP_087024532.1, 245 aa)
- TtdA, Fumarate hydratase class I, N-terminal domain (COG1951; EC 4.2.1.2): TSUB_RS06470 (WP_087017415.1, 504 aa)
- FumA, Fumarate hydratase class I, C-terminal domain (COG1838; EC 4.2.1.2): TSUB_RS06470 (WP_087017415.1, 504 aa)
- FumC, Fumarase hydratase, class II (COG0114; EC 4.2.1.2): TSUB_RS09410 (WP_087018334.1, 460 aa)
- Mdh, Malate dehydrogenase (COG0039; EC 1.1.1.37): TSUB_RS01555 (WP_087026614.1, 311 aa)
Not found in this genome: AcnA (COG1048), IcdM (COG2838), AllD (COG2055)
